Organism: Streptomyces globosus. Proteins placed by automatic annotation (unreviewed entries).

Sub-pathway: L-seryl-tRNA(Sec) from L-serine and tRNA(Sec)
Step 1 of 1: serine--tRNA ligase (EC 6.1.1.11). Genes: serS (C0216_30120, A0A344U886)
  tRNA(Ser) + L-serine + ATP = L-seryl-tRNA(Ser) + AMP + diphosphate + H(+) [RHEA:12292]
  tRNA(Sec) + L-serine + ATP = L-seryl-tRNA(Sec) + AMP + diphosphate + H(+) [RHEA:42580]

Pathway: selenocysteinyl-tRNA(Sec) biosynthesis (aminoacyl-trna biosynthesis) in Streptomyces globosus.
